Pyrimidine salvage in Geitlerinema PCC 7407

Genome GCF_000317045.1 (Cyanobacteriota); 5 of 11 orthologous groups present.

- SsnA, Cytosine deaminase (COG0402; EC 3.5.4.1): GEI7407_RS03950 (WP_015170835.1, 454 aa), GEI7407_RS08975 (WP_015171827.1, 450 aa), GEI7407_RS10520 (WP_015172137.1, 440 aa), GEI7407_RS18845 (WP_015173811.1, 467 aa)
- Upp, Uracil phosphoribosyltransferase (COG0035; EC 2.4.2.9): GEI7407_RS15745 (WP_015173196.1, 216 aa)
- PyrR, Uracil phosphoribosyltransferase (COG2065; EC 2.4.2.9): GEI7407_RS00555 (WP_015170183.1, 181 aa)
- Udk, Uridine kinase (COG0572; EC 2.7.1.48): GEI7407_RS07010 (WP_015171442.1, 336 aa)
- URH1, Pyrimidine-specific ribonucleoside hydrolase (COG1957; EC 3.2.2.8): GEI7407_RS18300 (WP_015173704.1, 315 aa)
Not found in this genome: Cdd (COG0295), DeoA (COG0213), NrdB (COG0208), NrdA (COG0209), Tdk (COG1435), Udp (COG2820)
